Protein export - Nostocoides sp. HKS02
KEGG pathway teh03060
Organism: Nostocoides sp. HKS02 (Prokaryotes > Bacteria > Actinomycetota > Nostocoides)
Genes are placed on KEGG's reference pathway by orthology. The organism may not use every step.
Class: Genetic Information Processing > Folding, sorting and degradation

The protein export is the active transport of proteins from the cytoplasm to the exterior of the cell, or to the periplasmic compartment in Gram-negative bacteria. The sec dependent pathway is the general protein export system that transports newly synthesized proteins into or across the cell membrane. The translocation channel is formed from a conserved trimeric membrane protein complex, called the Sec61/SecY complex. The twin-arginine translocation (Tat) pathway is another protein transport system that transports folded proteins in bacteria, archaea, and chloroplasts. Many Tat systems comprise three functionally different membrane proteins, TatA, TatB, and TatC, but TatA and TatE seem to have overlapping functions, with TatA having by far the more important role.

## Genes
secY (GKE56_10280): preprotein translocase subunit SecY [K03076]
secE (GKE56_10510): preprotein translocase subunit SecE [K03073]
secG (GKE56_04050): preprotein translocase subunit SecG [K03075]
secD (GKE56_05170): protein translocase subunit SecD [K03072]
secF (GKE56_05165): protein translocase subunit SecF [K03074]
yajC (GKE56_05175): preprotein translocase subunit YajC [K03210]
ffs (GKE56_11890): signal recognition particle sRNA small type [K01983]
ftsY (GKE56_08060): signal recognition particle-docking protein FtsY [K03110]
GKE56_06395: TRC40/GET3/ArsA family transport-energizing ATPase [K01551; EC 7.3.2.7, 7.3.-.-]
tatA (GKE56_04725): Sec-independent protein translocase subunit TatA [K03116]
GKE56_09905: preprotein translocase subunit TatA [K03117]
lepB (GKE56_07950): signal peptidase I [K03100; EC 3.4.21.89]
lepB (GKE56_07955): signal peptidase I [K03100; EC 3.4.21.89]
lspA (GKE56_06745): signal peptidase II [K03101; EC 3.4.23.36]
GKE56_11470: signal peptidase I [K13280; EC 3.4.21.89]
